L-leucine degradation in Trichoderma gamsii

Class: Amino-acid degradation. Proteins placed by automatic annotation (unreviewed entries).

Sub-pathway: (S)-3-hydroxy-3-methylglutaryl-CoA from 3-isovaleryl-CoA
Step 2 of 3: methylcrotonoyl-CoA carboxylase (EC 6.4.1.4). Genes: TGAM01_v202405 (A0A0W7VQZ7)
  3-methylbut-2-enoyl-CoA + hydrogencarbonate + ATP = 3-methyl-(2E)-glutaconyl-CoA + ADP + phosphate + H(+) [RHEA:13589]
